MapMan bin: Cell cycle organisation > organelle division > plastid division > peptidoglycan system > UDP-N-acetylmuramic acid pentapeptide formation
Species: Lactuca sativa
Database: MapMan bin assignment (PLAZA 5.0)
Identifier: 13.6.1.8.2
Parent bin: Cell cycle organisation > organelle division > plastid division > peptidoglycan system
Child terms with annotated genes: Cell cycle organisation > organelle division > plastid division > peptidoglycan system > UDP-N-acetylmuramic acid pentapeptide formation > enzyme MurE (1); Cell cycle organisation > organelle division > plastid division > peptidoglycan system > UDP-N-acetylmuramic acid pentapeptide formation > D-alanine:D-alanine ligase (DDL) (1)

Cell cycle organisation > organelle division > plastid division > peptidoglycan system > UDP-N-acetylmuramic acid pentapeptide formation > enzyme MurE (1):
Lsat_1_v5_gn_3_6620

Cell cycle organisation > organelle division > plastid division > peptidoglycan system > UDP-N-acetylmuramic acid pentapeptide formation > D-alanine:D-alanine ligase (DDL) (1):
Lsat_1_v5_gn_8_105740
